# Aminoacyl-tRNA biosynthesis - Kyrpidia spormannii
KEGG pathway kyr00970
Organism: Kyrpidia spormannii (Prokaryotes > Bacteria > Bacilli > Kyrpidia)
Genes are placed on KEGG's reference pathway by orthology. The organism may not use every step.
Class: Genetic Information Processing > Translation

[Reactions]
L-Tyrosine => L-Tyrosyl-tRNA(Tyr). ATP + L-Tyrosine + tRNA(Tyr) <=> AMP + Diphosphate + L-Tyrosyl-tRNA(Tyr) (R02918, EC 6.1.1.1). Catalysed by tyrosyl-tRNA synthetase: CVV65_11610.
L-Alanine => L-Alanyl-tRNA. ATP + L-Alanine + tRNA(Ala) <=> AMP + Diphosphate + L-Alanyl-tRNA (R03038, EC 6.1.1.7). Catalysed by alanyl-tRNA synthetase: CVV65_10670.
L-Arginine => L-Arginyl-tRNA(Arg). ATP + L-Arginine + tRNA(Arg) <=> AMP + Diphosphate + L-Arginyl-tRNA(Arg) (R03646, EC 6.1.1.19). Catalysed by arginyl-tRNA synthetase: CVV65_16240.
L-Asparaginyl-tRNA(Asn) => L-Aspartyl-tRNA(Asn). L-Asparaginyl-tRNA(Asn) + L-Glutamate + Orthophosphate + ADP <=> L-Aspartyl-tRNA(Asn) + L-Glutamine + ATP + H2O (R04212, EC 6.3.5.6). Catalysed by aspartyl-tRNA(Asn)/glutamyl-tRNA(Gln) amidotransferase subunit A: CVV65_13770, CVV65_13985, gatA (CVV65_14105), CVV65_15195; aspartyl-tRNA(Asn)/glutamyl-tRNA(Gln) amidotransferase subunit B: CVV65_14100; aspartyl-tRNA(Asn)/glutamyl-tRNA(Gln) amidotransferase subunit C: CVV65_14110.
L-Cysteine => L-Cysteinyl-tRNA(Cys). ATP + L-Cysteine + tRNA(Cys) <=> AMP + Diphosphate + L-Cysteinyl-tRNA(Cys) (R03650, EC 6.1.1.16). Catalysed by cysteinyl-tRNA synthetase: CVV65_00685.
L-Glutamate => L-Glutamyl-tRNA(Gln). ATP + L-Glutamate + tRNA(Gln) <=> AMP + Diphosphate + L-Glutamyl-tRNA(Gln) (R03651, EC 6.1.1.24). Catalysed by nondiscriminating glutamyl-tRNA synthetase: CVV65_00675, CVV65_04495.
Glutaminyl-tRNA => L-Glutamyl-tRNA(Gln). Glutaminyl-tRNA + L-Glutamate + Orthophosphate + ADP <=> L-Glutamyl-tRNA(Gln) + L-Glutamine + ATP + H2O (R03905, EC 6.3.5.7). Catalysed by aspartyl-tRNA(Asn)/glutamyl-tRNA(Gln) amidotransferase subunit A: CVV65_13770, CVV65_13985, gatA, CVV65_15195; aspartyl-tRNA(Asn)/glutamyl-tRNA(Gln) amidotransferase subunit B: CVV65_14100; aspartyl-tRNA(Asn)/glutamyl-tRNA(Gln) amidotransferase subunit C: CVV65_14110.
Glycine => Glycyl-tRNA(Gly). ATP + Glycine + tRNA(Gly) <=> AMP + Diphosphate + Glycyl-tRNA(Gly) (R03654, EC 6.1.1.14). Catalysed by glycyl-tRNA synthetase alpha chain: glyQ (CVV65_05310); glycyl-tRNA synthetase beta chain: CVV65_05315.
L-Histidine => L-Histidyl-tRNA(His). ATP + L-Histidine + tRNA(His) <=> AMP + Diphosphate + L-Histidyl-tRNA(His) (R03655, EC 6.1.1.21). Catalysed by histidyl-tRNA synthetase: CVV65_10760.
L-Isoleucine => L-Isoleucyl-tRNA(Ile). ATP + L-Isoleucine + tRNA(Ile) <=> AMP + Diphosphate + L-Isoleucyl-tRNA(Ile) (R03656, EC 6.1.1.5). Catalysed by isoleucyl-tRNA synthetase: CVV65_07215.
L-Leucine => L-Leucyl-tRNA. ATP + L-Leucine + tRNA(Leu) <=> AMP + Diphosphate + L-Leucyl-tRNA (R03657, EC 6.1.1.4). Catalysed by leucyl-tRNA synthetase: CVV65_10055.
L-Lysine => L-Lysyl-tRNA. ATP + L-Lysine + tRNA(Lys) <=> AMP + Diphosphate + L-Lysyl-tRNA (R03658, EC 6.1.1.6). Catalysed by lysyl-tRNA synthetase, class II: lysS (CVV65_00580).
L-Methionine => L-Methionyl-tRNA. ATP + L-Methionine + tRNA(Met) <=> AMP + Diphosphate + L-Methionyl-tRNA (R03659, EC 6.1.1.10). Catalysed by methionyl-tRNA synthetase: CVV65_00280.
L-Methionyl-tRNA + 10-Formyltetrahydrofolate <=> Tetrahydrofolate + N-Formylmethionyl-tRNA (R03940, EC 2.1.2.9). Catalysed by methionyl-tRNA formyltransferase: CVV65_09290.
L-Phenylalanine => L-Phenylalanyl-tRNA(Phe). ATP + L-Phenylalanine + tRNA(Phe) <=> AMP + Diphosphate + L-Phenylalanyl-tRNA(Phe) (R03660, EC 6.1.1.20). Catalysed by phenylalanyl-tRNA synthetase alpha chain: CVV65_11640; phenylalanyl-tRNA synthetase beta chain: CVV65_11635.
L-Proline => L-Prolyl-tRNA(Pro). ATP + L-Proline + tRNA(Pro) <=> AMP + Diphosphate + L-Prolyl-tRNA(Pro) (R03661, EC 6.1.1.15). Catalysed by prolyl-tRNA synthetase: CVV65_08715.
L-Serine => L-Seryl-tRNA(Ser). ATP + L-Serine + tRNA(Ser) <=> AMP + Diphosphate + L-Seryl-tRNA(Ser) (R03662, EC 6.1.1.11). Catalysed by seryl-tRNA synthetase: CVV65_03960.
L-Threonine => L-Threonyl-tRNA(Thr). ATP + L-Threonine + tRNA(Thr) <=> AMP + Diphosphate + L-Threonyl-tRNA(Thr) (R03663, EC 6.1.1.3). Catalysed by threonyl-tRNA synthetase: CVV65_11680.
L-Tryptophan => L-Tryptophanyl-tRNA(Trp). ATP + L-Tryptophan + tRNA(Trp) <=> AMP + Diphosphate + L-Tryptophanyl-tRNA(Trp) (R03664, EC 6.1.1.2). Catalysed by tryptophanyl-tRNA synthetase: trpS (CVV65_04565).
L-Valine => L-Valyl-tRNA(Val). ATP + L-Valine + tRNA(Val) <=> AMP + Diphosphate + L-Valyl-tRNA(Val) (R03665, EC 6.1.1.9). Catalysed by valyl-tRNA synthetase: CVV65_04760.
L-Aspartate => L-Aspartyl-tRNA(Asp). tRNA(Asp) + L-Aspartate + ATP <=> L-Aspartyl-tRNA(Asp) + Diphosphate + AMP (R05577, EC 6.1.1.12). Catalysed by aspartyl-tRNA synthetase: CVV65_10755.
L-Glutamate => L-Glutamyl-tRNA(Glu). tRNA(Glu) + L-Glutamate + ATP <=> L-Glutamyl-tRNA(Glu) + Diphosphate + AMP (R05578, EC 6.1.1.17, 6.1.1.24). Catalysed by glutamyl-tRNA synthetase: CVV65_12225; nondiscriminating glutamyl-tRNA synthetase: CVV65_00675, CVV65_04495.
L-Serine => L-Seryl-tRNA(Sec). ATP + L-Serine + tRNA(Sec) <=> AMP + Diphosphate + L-Seryl-tRNA(Sec) (R08218, EC 6.1.1.11). Catalysed by seryl-tRNA synthetase: CVV65_03960.

[Other genes on the map]
CVV65_06840: tRNA-Ala [K14218]
CVV65_07575: tRNA-Ala [K14218]
CVV65_11570: tRNA-Ala [K14218]
CVV65_11745: tRNA-Ala [K14218]
CVV65_00110: tRNA-Arg [K14219]
CVV65_04665: tRNA-Arg [K14219]
CVV65_06645: tRNA-Arg [K14219]
CVV65_06885: tRNA-Arg [K14219]
CVV65_07565: tRNA-Arg [K14219]
CVV65_06595: tRNA-Asn [K14220]
CVV65_06845: tRNA-Asn [K14220]
CVV65_06860: tRNA-Asp [K14221]
CVV65_16320: tRNA-Asp [K14221]
CVV65_06630: tRNA-Cys [K14222]
CVV65_04490: tRNA-Gln [K14223]
CVV65_07495: tRNA-Gln [K14223]
CVV65_04485: tRNA-Glu [K14224]
CVV65_06850: tRNA-Glu [K14224]
CVV65_04660: tRNA-Gly [K14225]
CVV65_06625: tRNA-Gly [K14225]
CVV65_06915: tRNA-Gly [K14225]
CVV65_07585: tRNA-Gly [K14225]
CVV65_07765: tRNA-Gly [K14225]
CVV65_07490: tRNA-His [K14226]
CVV65_06740: tRNA-Ile [K14227]
CVV65_11575: tRNA-Ile [K14227]
CVV65_06620: tRNA-Leu [K14228]
CVV65_06730: tRNA-Leu [K14228]
CVV65_06835: tRNA-Leu [K14228]
CVV65_07505: tRNA-Leu [K14228]
CVV65_11700: tRNA-Leu [K14228]
CVV65_04480: tRNA-Lys [K14229]
CVV65_07500: tRNA-Lys [K14229]
CVV65_16330: tRNA-Lys [K14229]
CVV65_00460: tRNA-Met [K14230]
CVV65_00465: tRNA-Met [K14230]
CVV65_06855: tRNA-Met [K14230]
CVV65_14155: tRNA-Met [K14230]
CVV65_06605: tRNA-Phe [K14231]
CVV65_16315: tRNA-Phe [K14231]
CVV65_06725: tRNA-Pro [K14232]
CVV65_06735: tRNA-Pro [K14232]
CVV65_07570: tRNA-Pro [K14232]
CVV65_00075: tRNA-Ser [K14233]
CVV65_00105: tRNA-Ser [K14233]
CVV65_00175: tRNA-Ser [K14233]
CVV65_00180: tRNA-Ser [K14233]
CVV65_06910: tRNA-Ser [K14233]
CVV65_06600: tRNA-Thr [K14234]
CVV65_06610: tRNA-Thr [K14234]
CVV65_07475: tRNA-Thr [K14234]
CVV65_07580: tRNA-Thr [K14234]
CVV65_07485: tRNA-Trp [K14235]
CVV65_06615: tRNA-Tyr [K14236]
CVV65_07480: tRNA-Tyr [K14236]
CVV65_06640: tRNA-Val [K14237]
CVV65_11740: tRNA-Val [K14237]
CVV65_16325: tRNA-Val [K14237]
